Organism: Elstera cyanobacteriorum. Proteins placed by automatic annotation (unreviewed entries).

Sub-pathway: menaquinol from 1,4-dihydroxy-2-naphthoate
Step 2 of 2: demethylmenaquinone methyltransferase (EC 2.1.1.163); 2-methoxy-6-polyprenyl-1,4-benzoquinol methylase (EC 2.1.1.201). Genes: ubiE (CHR90_07690, A0A255XQR6)
  a 2-demethylmenaquinol + S-adenosyl-L-methionine = a menaquinol + S-adenosyl-L-homocysteine + H(+) [RHEA:42640]
  a 2-methoxy-6-(all-trans-polyprenyl)benzene-1,4-diol + S-adenosyl-L-methionine = a 5-methoxy-2-methyl-3-(all-trans-polyprenyl)benzene-1,4-diol + S-adenosyl-L-homocysteine + H(+) [RHEA:28286]

Pathway: menaquinone biosynthesis (quinol/quinone metabolism) in Elstera cyanobacteriorum.
